Organism: Solanum tuberosum
Source: MapMan bin assignment (Mercator4 v7, UniTato)

Genes assigned to this bin (3):
- Soltu.DM.06G033660
- Sotub04g018700
- Sotub04g018710

MapMan bin: RNA biosynthesis > DNA-dependent RNA polymerase complexes > RNA polymerase I/II/III/IV/V shared components > component *(NRP-ABCDE10)
Identifier: 14.1.6.3
Parent bin: RNA biosynthesis > DNA-dependent RNA polymerase complexes > RNA polymerase I/II/III/IV/V shared components
